AMP biosynthesis via salvage pathway in Gonapodya prolifera JEL478

Class: Purine metabolism. Proteins placed by automatic annotation (unreviewed entries).

Sub-pathway: AMP from adenine
Step 1 of 1: adenine phosphoribosyltransferase (EC 2.4.2.7). Genes: M427DRAFT_52538 (A0A139AU98)
  AMP + diphosphate = 5-phospho-alpha-D-ribose 1-diphosphate + adenine [RHEA:16609]

Sub-pathway: AMP from adenosine
Step 1 of 1: adenosine kinase (EC 2.7.1.20). Genes: M427DRAFT_31446 (A0A139AHK7)
  adenosine + ATP = AMP + ADP + H(+) [RHEA:20824]
